A KEGG organism pathway
Organism: Dendrobates tinctorius (dyeing poison frog) (Eukaryotes > Animals > Amphibians > Anura)
Genes are placed on KEGG's reference pathway by orthology. The organism may not use every step.

Reaction sequence 1
(1) Propanoyl-CoA => (S)-Methylmalonyl-CoA. ATP + Propanoyl-CoA + HCO3- <=> ADP + Orthophosphate + (S)-Methylmalonyl-CoA (R01859, EC 6.4.1.3). Catalysed by propionyl-CoA carboxylase alpha subunit: PCCA (141084674); propionyl-CoA carboxylase beta subunit: PCCB (141091114).
(2) (S)-Methylmalonyl-CoA <=> (R)-Methylmalonyl-CoA. (R)-Methylmalonyl-CoA <=> (S)-Methylmalonyl-CoA (R02765, EC 5.1.99.1). Catalysed by methylmalonyl-CoA/ethylmalonyl-CoA epimerase: MCEE (141098918).
(3) (R)-Methylmalonyl-CoA <=> Succinyl-CoA (R00833, EC 5.4.99.2). Catalysed by methylmalonyl-CoA mutase: MMUT (141098595).

Reaction sequence 2 (genes listed for only part of it)
(1) Propanoyl-CoA <=> Propenoyl-CoA. Electron-transferring flavoprotein + Propanoyl-CoA <=> Reduced electron-transferring flavoprotein + Propenoyl-CoA (R04432, EC 1.3.8.1). Catalysed by butyryl-CoA dehydrogenase: ACADS (141096253). Alternatively: Propanoyl-CoA + Oxygen <=> Propenoyl-CoA + Hydrogen peroxide (R12356, EC 1.3.3.6). Catalysed by acyl-CoA oxidase: ACOX3 (141088464), ACOX1 (141099857).
(2) Propenoyl-CoA <=> 3-Hydroxypropionyl-CoA. 3-Hydroxypropionyl-CoA <=> Propenoyl-CoA + H2O (R03045, EC 4.2.1.17). Catalysed by enoyl-CoA hydratase: ECHS1 (141098480); enoyl-CoA hydratase / 3-hydroxyacyl-CoA dehydrogenase / 3,2-trans-enoyl-CoA isomerase: EHHADH (141054271); enoyl-CoA hydratase / long-chain 3-hydroxyacyl-CoA dehydrogenase: HADHA (141074362).
(3) 3-Hydroxypropionyl-CoA => 3-Hydroxypropanoate. 3-Hydroxypropanoate + CoA <=> 3-Hydroxypropionyl-CoA + H2O (R03158, EC 3.1.2.4). Catalysed by 3-hydroxyisobutyryl-CoA hydrolase: HIBCH (141067734).
(4) 3-Hydroxypropanoate <=> 3-Oxopropanoate. Reaction R01608. No gene is listed for this step.
(5) 3-Oxopropanoate => Acetyl-CoA. 3-Oxopropanoate + CoA + NAD+ <=> Acetyl-CoA + CO2 + NADH + H+ (R00705, EC 1.2.1.18, 1.2.1.27). Catalysed by malonate-semialdehyde dehydrogenase (acetylating) / methylmalonate-semialdehyde dehydrogenase: ALDH6A1 (141098804). Alternatively: 3-Oxopropanoate + CoA + NADP+ <=> Acetyl-CoA + CO2 + NADPH + H+ (R00706, EC 1.2.1.18). Catalysed by malonate-semialdehyde dehydrogenase (acetylating) / methylmalonate-semialdehyde dehydrogenase: ALDH6A1.

Further reactions
Propanoyl-CoA <=> Propionyladenylate. Propionyladenylate + CoA <=> AMP + Propanoyl-CoA (R00926, EC 6.2.1.1, 6.2.1.17). Catalysed by acetyl-CoA synthetase: 141053838, ACSS1 (141063439), ACSS2 (141069660); propionyl-CoA synthetase: ACSS3 (141060662).
Propionyladenylate <=> Propanoate. ATP + Propanoate <=> Diphosphate + Propionyladenylate (R01354, EC 6.2.1.1, 6.2.1.17). Catalysed by acetyl-CoA synthetase: 141053838, ACSS1, ACSS2; propionyl-CoA synthetase: ACSS3.
Thiamin diphosphate + 2-Oxobutanoate => 2-(alpha-Hydroxypropyl)thiamine diphosphate. 2-Oxobutanoate + Thiamin diphosphate <=> 2-(alpha-Hydroxypropyl)thiamine diphosphate + CO2 (R10996, EC 1.2.4.4). Catalysed by 2-oxoisovalerate dehydrogenase E1 component subunit alpha: BCKDHA (141051980); 2-oxoisovalerate dehydrogenase E1 component subunit beta: BCKDHB (141100915).
2-(alpha-Hydroxypropyl)thiamine diphosphate + Enzyme N6-(lipoyl)lysine <=> Enzyme N6-(S-propyldihydrolipoyl)lysine + Thiamin diphosphate (R10997, EC 1.2.4.4). Catalysed by 2-oxoisovalerate dehydrogenase E1 component subunit alpha: BCKDHA; 2-oxoisovalerate dehydrogenase E1 component subunit beta: BCKDHB.
Enzyme N6-(S-propyldihydrolipoyl)lysine => Enzyme N6-(dihydrolipoyl)lysine + Propanoyl-CoA. Propanoyl-CoA + Enzyme N6-(dihydrolipoyl)lysine <=> CoA + Enzyme N6-(S-propyldihydrolipoyl)lysine (R10998, EC 2.3.1.168). Catalysed by 2-oxoisovalerate dehydrogenase E2 component (dihydrolipoyl transacylase): DBT (141085964).
Enzyme N6-(dihydrolipoyl)lysine => Enzyme N6-(lipoyl)lysine. Enzyme N6-(dihydrolipoyl)lysine + NAD+ <=> Enzyme N6-(lipoyl)lysine + NADH + H+ (R07618, EC 1.8.1.4). Catalysed by dihydrolipoyl dehydrogenase: DLD (141087755).
beta-Alanine <=> 3-Oxopropanoate. beta-Alanine + 2-Oxoglutarate <=> 3-Oxopropanoate + L-Glutamate (R00908, EC 2.6.1.19). Catalysed by 4-aminobutyrate aminotransferase / (S)-3-amino-2-methylpropionate transaminase: ABAT (141047631).
Acetyl-CoA => Malonyl-CoA. ATP + Acetyl-CoA + HCO3- <=> ADP + Orthophosphate + Malonyl-CoA (R00742, EC 6.4.1.2). Catalysed by acetyl-CoA carboxylase / biotin carboxylase 2: ACACB (141096165); acetyl-CoA carboxylase / biotin carboxylase 1: ACACA (141047456).
Malonyl-CoA => Acetyl-CoA. Malonyl-CoA <=> Acetyl-CoA + CO2 (R00233, EC 4.1.1.9). Catalysed by malonyl-CoA decarboxylase: MLYCD (141097732).
(S)-Methylmalonyl-CoA => Propanoyl-CoA. (S)-Methylmalonyl-CoA <=> Propanoyl-CoA + CO2 (R00923, EC 4.1.1.-). Catalysed by ethylmalonyl-CoA/methylmalonyl-CoA decarboxylase: ECHDC1 (141089402).
(S)-Methylmalonate semialdehyde => Propanoyl-CoA. (S)-Methylmalonate semialdehyde + CoA + NAD+ <=> Propanoyl-CoA + CO2 + NADH + H+ (R00935, EC 1.2.1.27). Catalysed by malonate-semialdehyde dehydrogenase (acetylating) / methylmalonate-semialdehyde dehydrogenase: ALDH6A1.
Succinate <=> Succinyl-CoA. GTP + Succinate + CoA <=> GDP + Orthophosphate + Succinyl-CoA (R00432, EC 6.2.1.4). Catalysed by succinyl-CoA synthetase alpha subunit: SUCLG1 (141098742); succinyl-CoA synthetase beta subunit: SUCLG2 (141084804), SUCLA2 (141094440).
2-Hydroxybutanoic acid <=> 2-Oxobutanoate. 2-Hydroxybutanoic acid + NAD+ <=> 2-Oxobutanoate + NADH + H+ (R01000, EC 1.1.1.27). Catalysed by L-lactate dehydrogenase: 141083509.

The pathway described above: Propanoate metabolism - Dendrobates tinctorius (dyeing poison frog)
KEGG pathway dtc00640
Class: Metabolism > Carbohydrate metabolism

Modules complete in this genome
Propanoyl-CoA metabolism, propanoyl-CoA => succinyl-CoA (M00741)
